# RNA processing > pre-mRNA splicing > U2-type-intron-specific major spliceosome > U4/U6 small nuclear ribonucleoprotein particle (snRNP) > protein factor (PRPF4)

Organism: Malus domestica
Source: MapMan bin assignment (PLAZA 5.0)

Genes assigned to this bin (2):
- MD12G1086300
- MD14G1080500

Identifier: 16.2.1.3.2
Parent bin: RNA processing > pre-mRNA splicing > U2-type-intron-specific major spliceosome > U4/U6 small nuclear ribonucleoprotein particle (snRNP)
